A KEGG organism pathway
Organism: Methylophaga thalassica (Prokaryotes > Bacteria > other Gammaproteobacteria > Methylophaga)
Derived from the reference map by orthology, which does not show that the pathway is active here.

## Reaction sequence 1
1) Acetyl-[acyl-carrier protein] + Malonyl-[acyl-carrier protein] => Acetoacetyl-[acp]. Acetyl-[acyl-carrier protein] + Malonyl-[acyl-carrier protein] <=> Acetoacetyl-[acp] + CO2 + Acyl-carrier protein (R04355, EC 2.3.1.179, 2.3.1.41). Catalysed by 3-oxoacyl-[acyl-carrier-protein] synthase I: fabB (VSX76_05900); 3-oxoacyl-[acyl-carrier-protein] synthase II: fabF (VSX76_09810).
2) Acetoacetyl-[acp] <=> (3R)-3-Hydroxybutanoyl-[acyl-carrier protein]. (3R)-3-Hydroxybutanoyl-[acyl-carrier protein] + NADP+ <=> Acetoacetyl-[acp] + NADPH + H+ (R04533, EC 1.1.1.100). Catalysed by 3-oxoacyl-[acyl-carrier protein] reductase: fabG (VSX76_06640), fabG (VSX76_09800).
3) (3R)-3-Hydroxybutanoyl-[acyl-carrier protein] <=> But-2-enoyl-[acyl-carrier protein]. (3R)-3-Hydroxybutanoyl-[acyl-carrier protein] <=> But-2-enoyl-[acyl-carrier protein] + H2O (R04428, EC 4.2.1.59). Catalysed by 3-hydroxyacyl-[acyl-carrier protein] dehydratase / trans-2-decenoyl-[acyl-carrier protein] isomerase: fabA (VSX76_05895); 3-hydroxyacyl-[acyl-carrier-protein] dehydratase: fabZ (VSX76_05840).
4) But-2-enoyl-[acyl-carrier protein] <=> Butyryl-[acp]. Butyryl-[acp] + NAD+ <=> But-2-enoyl-[acyl-carrier protein] + NADH + H+ (R04429, EC 1.3.1.9). Catalysed by enoyl-[acyl-carrier protein] reductase I: VSX76_07980. Alternatively: Butyryl-[acp] + NADP+ <=> But-2-enoyl-[acyl-carrier protein] + NADPH + H+ (R04430, EC 1.3.1.10). Catalysed by enoyl-[acyl-carrier protein] reductase I: VSX76_07980.
5) Butyryl-[acp] + Malonyl-[acyl-carrier protein] => 3-Oxohexanoyl-[acp]. Butyryl-[acp] + Malonyl-[acyl-carrier protein] <=> 3-Oxohexanoyl-[acp] + CO2 + Acyl-carrier protein (R04952, EC 2.3.1.179, 2.3.1.41). Catalysed by 3-oxoacyl-[acyl-carrier-protein] synthase I: fabB; 3-oxoacyl-[acyl-carrier-protein] synthase II: fabF.
6) 3-Oxohexanoyl-[acp] <=> (3R)-3-Hydroxyhexanoyl-[acyl-carrier protein]. (3R)-3-Hydroxyhexanoyl-[acyl-carrier protein] + NADP+ <=> 3-Oxohexanoyl-[acp] + NADPH + H+ (R04953, EC 1.1.1.100). Catalysed by 3-oxoacyl-[acyl-carrier protein] reductase: fabG.
7) (3R)-3-Hydroxyhexanoyl-[acyl-carrier protein] <=> trans-Hex-2-enoyl-[acp]. (3R)-3-Hydroxyhexanoyl-[acyl-carrier protein] <=> trans-Hex-2-enoyl-[acp] + H2O (R04954, EC 4.2.1.59). Catalysed by 3-hydroxyacyl-[acyl-carrier protein] dehydratase / trans-2-decenoyl-[acyl-carrier protein] isomerase: fabA; 3-hydroxyacyl-[acyl-carrier-protein] dehydratase: fabZ.
8) trans-Hex-2-enoyl-[acp] <=> Hexanoyl-[acp]. Hexanoyl-[acp] + NAD+ <=> trans-Hex-2-enoyl-[acp] + NADH + H+ (R04955, EC 1.3.1.9). Catalysed by enoyl-[acyl-carrier protein] reductase I: VSX76_07980. Alternatively: Hexanoyl-[acp] + NADP+ <=> trans-Hex-2-enoyl-[acp] + NADPH + H+ (R04956, EC 1.3.1.10). Catalysed by enoyl-[acyl-carrier protein] reductase I: VSX76_07980.
9) Hexanoyl-[acp] + Malonyl-[acyl-carrier protein] => 3-Oxooctanoyl-[acp]. Hexanoyl-[acp] + Malonyl-[acyl-carrier protein] <=> 3-Oxooctanoyl-[acp] + CO2 + Acyl-carrier protein (R04957, EC 2.3.1.179, 2.3.1.41). Catalysed by 3-oxoacyl-[acyl-carrier-protein] synthase I: fabB; 3-oxoacyl-[acyl-carrier-protein] synthase II: fabF.
10) 3-Oxooctanoyl-[acp] <=> (3R)-3-Hydroxyoctanoyl-[acyl-carrier protein]. (3R)-3-Hydroxyoctanoyl-[acyl-carrier protein] + NADP+ <=> 3-Oxooctanoyl-[acp] + NADPH + H+ (R04536, EC 1.1.1.100). Catalysed by 3-oxoacyl-[acyl-carrier protein] reductase: fabG.
11) (3R)-3-Hydroxyoctanoyl-[acyl-carrier protein] <=> trans-Oct-2-enoyl-[acp]. (3R)-3-Hydroxyoctanoyl-[acyl-carrier protein] <=> trans-Oct-2-enoyl-[acp] + H2O (R04537, EC 4.2.1.59). Catalysed by 3-hydroxyacyl-[acyl-carrier protein] dehydratase / trans-2-decenoyl-[acyl-carrier protein] isomerase: fabA; 3-hydroxyacyl-[acyl-carrier-protein] dehydratase: fabZ.
12) trans-Oct-2-enoyl-[acp] <=> Octanoyl-[acp]. Octanoyl-[acp] + NAD+ <=> trans-Oct-2-enoyl-[acp] + NADH + H+ (R04958, EC 1.3.1.9). Catalysed by enoyl-[acyl-carrier protein] reductase I: VSX76_07980. Alternatively: Octanoyl-[acp] + NADP+ <=> trans-Oct-2-enoyl-[acp] + NADPH + H+ (R04959, EC 1.3.1.10). Catalysed by enoyl-[acyl-carrier protein] reductase I: VSX76_07980.
13) Octanoyl-[acp] + Malonyl-[acyl-carrier protein] => 3-Oxodecanoyl-[acp]. Octanoyl-[acp] + Malonyl-[acyl-carrier protein] <=> 3-Oxodecanoyl-[acp] + CO2 + Acyl-carrier protein (R04960, EC 2.3.1.179, 2.3.1.41). Catalysed by 3-oxoacyl-[acyl-carrier-protein] synthase I: fabB; 3-oxoacyl-[acyl-carrier-protein] synthase II: fabF.
14) 3-Oxodecanoyl-[acp] <=> (3R)-3-Hydroxydecanoyl-[acyl-carrier protein]. (3R)-3-Hydroxydecanoyl-[acyl-carrier protein] + NADP+ <=> 3-Oxodecanoyl-[acp] + NADPH (R04534, EC 1.1.1.100). Catalysed by 3-oxoacyl-[acyl-carrier protein] reductase: fabG.
15) (3R)-3-Hydroxydecanoyl-[acyl-carrier protein] <=> trans-Dec-2-enoyl-[acp]. (3R)-3-Hydroxydecanoyl-[acyl-carrier protein] <=> trans-Dec-2-enoyl-[acp] + H2O (R04535, EC 4.2.1.59). Catalysed by 3-hydroxyacyl-[acyl-carrier protein] dehydratase / trans-2-decenoyl-[acyl-carrier protein] isomerase: fabA; 3-hydroxyacyl-[acyl-carrier-protein] dehydratase: fabZ.
16) trans-Dec-2-enoyl-[acp] <=> Decanoyl-[acp]. Decanoyl-[acp] + NAD+ <=> trans-Dec-2-enoyl-[acp] + NADH + H+ (R04961, EC 1.3.1.9). Catalysed by enoyl-[acyl-carrier protein] reductase I: VSX76_07980. Alternatively: Decanoyl-[acp] + NADP+ <=> trans-Dec-2-enoyl-[acp] + NADPH + H+ (R04962, EC 1.3.1.10). Catalysed by enoyl-[acyl-carrier protein] reductase I: VSX76_07980.
17) Decanoyl-[acp] + Malonyl-[acyl-carrier protein] => 3-Oxododecanoyl-[acp]. Decanoyl-[acp] + Malonyl-[acyl-carrier protein] <=> 3-Oxododecanoyl-[acp] + CO2 + Acyl-carrier protein (R04963, EC 2.3.1.179, 2.3.1.41). Catalysed by 3-oxoacyl-[acyl-carrier-protein] synthase I: fabB; 3-oxoacyl-[acyl-carrier-protein] synthase II: fabF.
18) 3-Oxododecanoyl-[acp] <=> (3R)-3-Hydroxydodecanoyl-[acyl-carrier protein]. (3R)-3-Hydroxydodecanoyl-[acyl-carrier protein] + NADP+ <=> 3-Oxododecanoyl-[acp] + NADPH + H+ (R04964, EC 1.1.1.100). Catalysed by 3-oxoacyl-[acyl-carrier protein] reductase: fabG.
19) (3R)-3-Hydroxydodecanoyl-[acyl-carrier protein] <=> trans-Dodec-2-enoyl-[acp]. (3R)-3-Hydroxydodecanoyl-[acyl-carrier protein] <=> trans-Dodec-2-enoyl-[acp] + H2O (R04965, EC 4.2.1.59). Catalysed by 3-hydroxyacyl-[acyl-carrier protein] dehydratase / trans-2-decenoyl-[acyl-carrier protein] isomerase: fabA; 3-hydroxyacyl-[acyl-carrier-protein] dehydratase: fabZ.
20) trans-Dodec-2-enoyl-[acp] <=> Dodecanoyl-[acyl-carrier protein]. Dodecanoyl-[acyl-carrier protein] + NAD+ <=> trans-Dodec-2-enoyl-[acp] + NADH + H+ (R04724, EC 1.3.1.9). Catalysed by enoyl-[acyl-carrier protein] reductase I: VSX76_07980. Alternatively: Dodecanoyl-[acyl-carrier protein] + NADP+ <=> trans-Dodec-2-enoyl-[acp] + NADPH + H+ (R04725, EC 1.3.1.10). Catalysed by enoyl-[acyl-carrier protein] reductase I: VSX76_07980.
21) Dodecanoyl-[acyl-carrier protein] + Malonyl-[acyl-carrier protein] => 3-Oxotetradecanoyl-[acp]. Dodecanoyl-[acyl-carrier protein] + Malonyl-[acyl-carrier protein] <=> 3-Oxotetradecanoyl-[acp] + CO2 + Acyl-carrier protein (R04726, EC 2.3.1.179, 2.3.1.41). Catalysed by 3-oxoacyl-[acyl-carrier-protein] synthase I: fabB; 3-oxoacyl-[acyl-carrier-protein] synthase II: fabF.
22) 3-Oxotetradecanoyl-[acp] <=> (3R)-3-Hydroxytetradecanoyl-[acyl-carrier protein]. (3R)-3-Hydroxytetradecanoyl-[acyl-carrier protein] + NADP+ <=> 3-Oxotetradecanoyl-[acp] + NADPH + H+ (R04566, EC 1.1.1.100). Catalysed by 3-oxoacyl-[acyl-carrier protein] reductase: fabG.
23) (3R)-3-Hydroxytetradecanoyl-[acyl-carrier protein] <=> trans-Tetradec-2-enoyl-[acp]. (3R)-3-Hydroxytetradecanoyl-[acyl-carrier protein] <=> trans-Tetradec-2-enoyl-[acp] + H2O (R04568, EC 4.2.1.59). Catalysed by 3-hydroxyacyl-[acyl-carrier protein] dehydratase / trans-2-decenoyl-[acyl-carrier protein] isomerase: fabA; 3-hydroxyacyl-[acyl-carrier-protein] dehydratase: fabZ.
24) trans-Tetradec-2-enoyl-[acp] <=> Tetradecanoyl-[acp]. Tetradecanoyl-[acp] + NAD+ <=> trans-Tetradec-2-enoyl-[acp] + NADH + H+ (R04966, EC 1.3.1.9). Catalysed by enoyl-[acyl-carrier protein] reductase I: VSX76_07980. Alternatively: Tetradecanoyl-[acp] + NADP+ <=> trans-Tetradec-2-enoyl-[acp] + NADPH + H+ (R04967, EC 1.3.1.10). Catalysed by enoyl-[acyl-carrier protein] reductase I: VSX76_07980.
25) Tetradecanoyl-[acp] + Malonyl-[acyl-carrier protein] => 3-Oxohexadecanoyl-[acp]. Tetradecanoyl-[acp] + Malonyl-[acyl-carrier protein] <=> 3-Oxohexadecanoyl-[acp] + CO2 + Acyl-carrier protein (R04968, EC 2.3.1.179, 2.3.1.41). Catalysed by 3-oxoacyl-[acyl-carrier-protein] synthase I: fabB; 3-oxoacyl-[acyl-carrier-protein] synthase II: fabF.
26) 3-Oxohexadecanoyl-[acp] <=> (3R)-3-Hydroxypalmitoyl-[acyl-carrier protein]. (3R)-3-Hydroxypalmitoyl-[acyl-carrier protein] + NADP+ <=> 3-Oxohexadecanoyl-[acp] + NADPH + H+ (R04543, EC 1.1.1.100). Catalysed by 3-oxoacyl-[acyl-carrier protein] reductase: fabG.
27) (3R)-3-Hydroxypalmitoyl-[acyl-carrier protein] <=> trans-Hexadec-2-enoyl-[acp]. (3R)-3-Hydroxypalmitoyl-[acyl-carrier protein] <=> trans-Hexadec-2-enoyl-[acp] + H2O (R04544, EC 4.2.1.59). Catalysed by 3-hydroxyacyl-[acyl-carrier protein] dehydratase / trans-2-decenoyl-[acyl-carrier protein] isomerase: fabA; 3-hydroxyacyl-[acyl-carrier-protein] dehydratase: fabZ.
28) trans-Hexadec-2-enoyl-[acp] <=> Hexadecanoyl-[acp]. Hexadecanoyl-[acp] + NAD+ <=> trans-Hexadec-2-enoyl-[acp] + NADH + H+ (R04969, EC 1.3.1.9). Catalysed by enoyl-[acyl-carrier protein] reductase I: VSX76_07980. Alternatively: Hexadecanoyl-[acp] + NADP+ <=> trans-Hexadec-2-enoyl-[acp] + NADPH + H+ (R04970, EC 1.3.1.10). Catalysed by enoyl-[acyl-carrier protein] reductase I: VSX76_07980.

## Reaction sequence 2 (genes listed for only part of it)
1) Acetyl-CoA <=> Malonyl-CoA. ATP + Acetyl-CoA + HCO3- <=> ADP + Orthophosphate + Malonyl-CoA (R00742, EC 6.4.1.2). Catalysed by acetyl-CoA carboxylase, biotin carboxylase subunit: accC (VSX76_16220); acetyl-CoA carboxylase carboxyl transferase subunit alpha: VSX76_07755; acetyl-CoA carboxylase carboxyl transferase subunit beta: accD (VSX76_08045); acetyl-CoA carboxylase biotin carboxyl carrier protein: accB (VSX76_16215).
2) Malonyl-CoA => Malonyl-[acyl-carrier protein]. Malonyl-CoA + Acyl-carrier protein <=> CoA + Malonyl-[acyl-carrier protein] (R01626, EC 2.3.1.39). Catalysed by [acyl-carrier-protein] S-malonyltransferase: fabD (VSX76_09795).
3) From the substrate of step 1: Acetyl-CoA => Acetyl-[acyl-carrier protein]. Reaction R01624. No gene is listed for this step.
4) Acetyl-[acyl-carrier protein] + Malonyl-[acyl-carrier protein] => Acetoacetyl-[acp]. Reaction R04355 (fabB, fabF), as in step 1 of reaction sequence 1.
* Alternative to steps 3-4: Acetyl-CoA + Malonyl-[acyl-carrier protein] => Acetoacetyl-[acp]. Acetyl-CoA + Malonyl-[acyl-carrier protein] <=> Acetoacetyl-[acp] + CoA + CO2 (R10707, EC 2.3.1.180). Catalysed by 3-oxoacyl-[acyl-carrier-protein] synthase III: VSX76_09790.

## Further reactions
* Hexadecanoic acid => Palmitoyl-CoA. ATP + Hexadecanoic acid + CoA <=> AMP + Palmitoyl-CoA + Diphosphate (R01280, EC 6.2.1.3). Catalysed by long-chain-fatty-acid---CoA ligase: VSX76_08055.
* Acyl-[acyl-carrier protein] + Malonyl-[acyl-carrier protein] => 3-Oxoacyl-[acyl-carrier protein]. Acyl-[acyl-carrier protein] + Malonyl-[acyl-carrier protein] <=> 3-Oxoacyl-[acyl-carrier protein] + CO2 + Acyl-carrier protein (R02768, EC 2.3.1.179, 2.3.1.41). Catalysed by 3-oxoacyl-[acyl-carrier-protein] synthase I: fabB; 3-oxoacyl-[acyl-carrier-protein] synthase II: fabF.
* 3-Oxoacyl-[acyl-carrier protein] <=> (3R)-3-Hydroxyacyl-[acyl-carrier protein]. (3R)-3-Hydroxyacyl-[acyl-carrier protein] + NADP+ <=> 3-Oxoacyl-[acyl-carrier protein] + NADPH + H+ (R02767, EC 1.1.1.100). Catalysed by 3-oxoacyl-[acyl-carrier protein] reductase: fabG.
* (3R)-3-Hydroxyacyl-[acyl-carrier protein] <=> trans-2,3-Dehydroacyl-[acyl-carrier protein]. (3R)-3-Hydroxyacyl-[acyl-carrier protein] <=> trans-2,3-Dehydroacyl-[acyl-carrier protein] + H2O (R10208, EC 4.2.1.59). Catalysed by 3-hydroxyacyl-[acyl-carrier protein] dehydratase / trans-2-decenoyl-[acyl-carrier protein] isomerase: fabA; 3-hydroxyacyl-[acyl-carrier-protein] dehydratase: fabZ.
* trans-2,3-Dehydroacyl-[acyl-carrier protein] <=> Acyl-[acyl-carrier protein]. Acyl-[acyl-carrier protein] + NAD+ <=> trans-2,3-Dehydroacyl-[acyl-carrier protein] + NADH + H+ (R01403, EC 1.3.1.9). Catalysed by enoyl-[acyl-carrier protein] reductase I: VSX76_07980.
* trans-2,3-Dehydroacyl-[acyl-carrier protein] <=> Acyl-[acyl-carrier protein]. Acyl-[acyl-carrier protein] + NADP+ <=> trans-2,3-Dehydroacyl-[acyl-carrier protein] + NADPH + H+ (R01404, EC 1.3.1.10). Catalysed by enoyl-[acyl-carrier protein] reductase I: VSX76_07980.
* Hexadecanoyl-[acp] + Malonyl-[acyl-carrier protein] => 3-Oxostearoyl-[acp]. Hexadecanoyl-[acp] + Malonyl-[acyl-carrier protein] <=> 3-Oxostearoyl-[acp] + Acyl-carrier protein + CO2 (R07762, EC 2.3.1.179, 2.3.1.41). Catalysed by 3-oxoacyl-[acyl-carrier-protein] synthase I: fabB; 3-oxoacyl-[acyl-carrier-protein] synthase II: fabF.
* 3-Oxostearoyl-[acp] <=> (3R)-3-Hydroxyoctadecanoyl-[acyl-carrier protein]. 3-Oxostearoyl-[acp] + NADPH + H+ <=> (3R)-3-Hydroxyoctadecanoyl-[acyl-carrier protein] + NADP+ (R07763, EC 1.1.1.100). Catalysed by 3-oxoacyl-[acyl-carrier protein] reductase: fabG.
* (3R)-3-Hydroxyoctadecanoyl-[acyl-carrier protein] <=> (2E)-Octadecenoyl-[acp]. (3R)-3-Hydroxyoctadecanoyl-[acyl-carrier protein] <=> (2E)-Octadecenoyl-[acp] + H2O (R07764, EC 2.3.1.-, 4.2.1.-). Catalysed by 3-hydroxyacyl-[acyl-carrier-protein] dehydratase: fabZ.
* (2E)-Octadecenoyl-[acp] <=> Octadecanoyl-[acyl-carrier protein]. (2E)-Octadecenoyl-[acp] + NADH + H+ <=> Octadecanoyl-[acyl-carrier protein] + NAD+ (R07765, EC 1.3.1.9). Catalysed by enoyl-[acyl-carrier protein] reductase I: VSX76_07980.
* trans-Dec-2-enoyl-[acp] <=> cis-Dec-3-enoyl-[acp] (R07639, EC 5.3.3.14). Catalysed by 3-hydroxyacyl-[acyl-carrier protein] dehydratase / trans-2-decenoyl-[acyl-carrier protein] isomerase: fabA.
* Long-chain fatty acid => Long-chain acyl-CoA. ATP + Long-chain fatty acid + CoA <=> AMP + Diphosphate + Long-chain acyl-CoA (R00390, EC 6.2.1.3). Catalysed by long-chain-fatty-acid---CoA ligase: VSX76_08055.

## Other genes on the map
* acpP (VSX76_09805): acyl carrier protein [K02078]

The pathway described above: Fatty acid biosynthesis - Methylophaga thalassica
KEGG pathway mtha00061
Class: Metabolism > Lipid metabolism

## Modules complete in this genome
* beta-Oxidation, acyl-CoA synthesis (M00086)
* Fatty acid biosynthesis, initiation (M00082)
* Fatty acid biosynthesis, elongation (M00083)
